Jatropha curcas (marce2336/JcLipidWorflow): UDP-xylose synthesis
Organism: Jatropha curcas
3 reactions and 7 genes.

reaction | equation | compartment | EC | gene rule | PMID
UDP-GlcA decarboxylase | UDP-glucuronate + H+ => UDP-xylose + CO2 | golgi apparatus | 4.1.1.35 | UXS6 or 105636242 or LOC105642531 or LOC105647880 | -
UDP-Glucose dehydrogenase | UDP-glucose + H2O + 2 NAD+ => UDP-glucuronate + 2 NADH + 3 H+ | cytosol | 1.1.1.22 | UGD1 or LOC105640602 or LOC105644142 | -
UDP-GlcA decarboxylase | UDP-glucuronate [cytosol] + H+ [golgi apparatus] => UDP-xylose [cytosol] + CO2 [cytosol] | several | 4.1.1.35 | UXS6 or 105636242 or LOC105642531 or LOC105647880 | -

Genes: UXS6, 105636242, LOC105642531, LOC105647880, UGD1, LOC105640602, LOC105644142